# Two-component system - Anaeromicropila herbilytica
KEGG pathway ahb02020
Organism: Anaeromicropila herbilytica (Prokaryotes > Bacteria > Clostridia > Anaeromicropila)
Genes are placed on KEGG's reference pathway by orthology. The organism may not use every step.
Class: Environmental Information Processing > Signal transduction

## Interactions and regulation (reference wiring, genes placed by orthology)
  Potassium cation activates kdpD.
  kdpD activates kdpE by phosphorylation.
  kdpE induces expression of kdpA, kdpB and kdpC.
  Bacitracin is linked to bsdtb5_01620 [braD] (relation type not given).
  bsdtb5_01600 [braR] induces expression of bsdtb5_01620 [braD].
  The complex of cheA_1/cheA_2 + bsdtb5_00810 [mcp] group (bsdtb5_00810 [mcp], bsdtb5_05040 [mcp], bsdtb5_12000 [mcp], bsdtb5_18540 [mcp], bsdtb5_28550 [mcp], bsdtb5_28560 [mcp], bsdtb5_31990 [mcp], bsdtb5_33110 [mcp], bsdtb5_35710 [mcp], bsdtb5_42910 [mcp]) + cheW-2/cheW/bsdtb5_28050 [cheW] activates cheY group (cheY, cheB_1, bsdtb5_16470 [cheY], bsdtb5_28170 [cheY]), cheB_2/cheB_3 and chev by phosphorylation.
  cheB_2/cheB_3 inhibits bsdtb5_00810 [mcp] group by demethylation.
  cheR_1/cheR_2 activates bsdtb5_00810 [mcp] group by methylation.
  bsdtb5_42790 [arlS] activates bsdtb5_42800 [arlR] by phosphorylation.
  vanR induces expression of bsdtb5_30330 [vanY] and bsdtb5_19560 [vanW].
  bsdtb5_10160 [nisK] activates bsdtb5_05530 [nisR]/bsdtb5_10150 [nisR]/bsdtb5_11520 [nisR] by phosphorylation.
  bsdtb5_05530 [nisR]/bsdtb5_10150 [nisR]/bsdtb5_11520 [nisR] induces expression of bsdtb5_10160 [nisK], bsdtb5_05530 [nisR]/bsdtb5_10150 [nisR]/bsdtb5_11520 [nisR], bsdtb5_20990 [nisF], bsdtb5_20980 [nisE] and bsdtb5_20970 [nisG].
  bsdtb5_38580 [flgM] inhibits bsdtb5_28010 [fliA].

## Genes
  bsdtb5_16390: phosphate ABC transporter substrate-binding protein [K02040]
  pstS (bsdtb5_36190): phosphate ABC transporter substrate-binding protein [K02040]
  bsdtb5_38470: flagellin [K02406]
  fliC_1 (bsdtb5_41520): flagellin [K02406]
  fliC_2 (bsdtb5_42480): flagellin [K02406]
  bsdtb5_28010: RNA polymerase sigma factor [K02405]
  bsdtb5_05930: flagellar motor protein MotA [K02556]
  motA (bsdtb5_20060): chemotaxis protein MotA [K02556]
  kdpD (bsdtb5_01770): sensor protein KdpD [K07646; EC 2.7.13.3]
  kdpE (bsdtb5_01780): DNA-binding response regulator [K07667]
  kdpA (bsdtb5_01740): potassium-transporting ATPase potassium-binding subunit [K01546]
  kdpB (bsdtb5_01750): potassium-transporting ATPase ATP-binding subunit [K01547; EC 7.2.2.6]
  kdpC (bsdtb5_01760): potassium-transporting ATPase KdpC subunit [K01548]
  bsdtb5_17350: DNA-binding response regulator [K07775]
  dnaA (bsdtb5_00010): chromosomal replication initiator protein DnaA [K02313]
  bsdtb5_01620: bacteriocin ABC transporter ATP-binding protein [K19083]
  bsdtb5_01600: DNA-binding response regulator [K19082]
  vanR (bsdtb5_30350): DNA-binding response regulator [K18349]
  bsdtb5_30330: hypothetical protein [K07260; EC 3.4.17.14]
  bsdtb5_19560: hypothetical protein [K18346]
  bsdtb5_42790: hypothetical protein [K18940; EC 2.7.13.3]
  bsdtb5_42800: DNA-binding response regulator [K18941]
  bsdtb5_10160: two-component sensor histidine kinase [K20487; EC 2.7.13.3]
  bsdtb5_05530: DNA-binding response regulator [K20488]
  bsdtb5_10150: DNA-binding response regulator [K20488]
  bsdtb5_11520: DNA-binding response regulator [K20488]
  bsdtb5_20990: antibiotic ABC transporter ATP-binding protein [K20490]
  bsdtb5_20980: multidrug ABC transporter permease [K20491]
  bsdtb5_20970: multidrug ABC transporter permease [K20492]
  spo0A (bsdtb5_17150): stage 0 sporulation protein A [K07699]
  bsdtb5_39550: triphosphoribosyl-dephospho-CoA synthase [K05966; EC 2.4.2.52]
  bsdtb5_05870: malate dehydrogenase [K00027; EC 1.1.1.38]
  bsdtb5_09840: malate dehydrogenase [K00027; EC 1.1.1.38]
  bsdtb5_27900: malic enzyme [K00027; EC 1.1.1.38]
  mleP (bsdtb5_27890): citrate:sodium symporter [K11616]
  natA (bsdtb5_02700): sodium ABC transporter ATP-binding protein [K09697; EC 7.2.2.4]
  agrA (bsdtb5_11810): DNA-binding response regulator [K07707]
  csrA (bsdtb5_38520): carbon storage regulator [K03563]
  bsdtb5_01890: transporter [K11625]
  salR (bsdtb5_20610): DNA-binding response regulator [K14989]
  bsdtb5_42300: hypothetical protein [K02651]
  bsdtb5_08270: type II secretion system protein E [K02283; EC 7.4.2.8]
  bsdtb5_15370: hypothetical protein [K02283; EC 7.4.2.8]
  bsdtb5_37100: hypothetical protein [K02283; EC 7.4.2.8]
  bsdtb5_42330: type II/IV secretion system protein [K02283; EC 7.4.2.8]
  bsdtb5_08280: hypothetical protein [K12510]
  bsdtb5_42320: hypothetical protein [K12510]
  bsdtb5_08290: hypothetical protein [K12511]
  bsdtb5_42310: hypothetical protein [K12511]
  glnB_1 (bsdtb5_24690): nitrogen regulatory protein P-II [K04751]
  glnB_2 (bsdtb5_25510): nitrogen regulatory protein P-II [K04751]
  glnA (bsdtb5_12810): glutamine synthetase [K01915; EC 6.3.1.2]
  bsdtb5_33120: glutamine synthetase [K01915; EC 6.3.1.2]
  hupS (bsdtb5_25450): Ni/Fe hydrogenase [K06282; EC 1.12.99.6]
  hupL (bsdtb5_25440): Ni/Fe hydrogenase [K06281; EC 1.12.99.6]
  cheR_1 (bsdtb5_18550): chemotaxis protein CheR [K00575; EC 2.1.1.80]
  cheR_2 (bsdtb5_27140): chemotaxis protein methyltransferase [K00575; EC 2.1.1.80]
  bsdtb5_00810: methyl-accepting chemotaxis protein [K03406]
  bsdtb5_05040: methyl-accepting chemotaxis protein [K03406]
  bsdtb5_12000: methyl-accepting chemotaxis protein [K03406]
  bsdtb5_18540: methyl-accepting chemotaxis protein [K03406]
  bsdtb5_28550: methyl-accepting chemotaxis protein [K03406]
  bsdtb5_28560: methyl-accepting chemotaxis protein [K03406]
  bsdtb5_31990: hypothetical protein [K03406]
  bsdtb5_33110: methyl-accepting chemotaxis protein [K03406]
  bsdtb5_35710: methyl-accepting chemotaxis protein [K03406]
  bsdtb5_42910: methyl-accepting chemotaxis protein [K03406]
  cheW-2 (bsdtb5_09520): chemotaxis protein CheW [K03408]
  cheW (bsdtb5_18530): chemotaxis protein CheW [K03408]
  bsdtb5_28050: chemotaxis protein CheW [K03408]
  cheA_1 (bsdtb5_18520): chemotaxis protein CheA [K03407; EC 2.7.13.3]
  cheA_2 (bsdtb5_28060): chemotaxis protein CheA [K03407; EC 2.7.13.3]
  cheY (bsdtb5_09410): response regulator [K03413]
  bsdtb5_16470: response regulator [K03413]
  cheB_1 (bsdtb5_18510): response regulator [K03413]
  bsdtb5_28170: response regulator [K03413]
  cheB_2 (bsdtb5_18560): chemotaxis response regulator protein-glutamate methylesterase [K03412; EC 3.1.1.61, 3.5.1.44]
  cheB_3 (bsdtb5_28070): chemotaxis response regulator protein-glutamate methylesterase [K03412; EC 3.1.1.61, 3.5.1.44]
  chev (bsdtb5_17390): chemotaxis protein CheV [K03415]
  bsdtb5_04950: hypothetical protein [K11688]
  bsdtb5_38870: C4-dicarboxylate ABC transporter [K11688]
  bsdtb5_12370: UDP-N-acetyl glucosamine 2-epimerase [K01791; EC 5.1.3.14]
  bsdtb5_35080: UDP-N-acetyl glucosamine 2-epimerase [K01791; EC 5.1.3.14]
  bsdtb5_18080: hypothetical protein [K01179; EC 3.2.1.4]
  bsdtb5_38580: hypothetical protein [K02398]
